EMBL GEMs Cyclobacterium marinum DSM 745: Citric Acid Cycle
Organism: Cyclobacterium marinum DSM 745
11 reactions and 13 genes.
The model file names no subsystems; reactions are grouped by the subsystem or pathway that their identifiers have in BiGG, VMH, KEGG or MetaCyc, so a group may be only a fragment of its pathway.

1. Oxoglutarate dehydrogenase (dihydrolipoamide S-succinyltransferase), EC 2.3.1.61
   Coenzyme A + S Succinyldihydrolipoamide => Succinyl-CoA + Dihydrolipoamide  (cytosol)
   Genes: WP_014020535.1

2. Succinyl-CoA synthetase (ADP-forming), EC 6.2.1.5
   ATP + Coenzyme A + Succinate <=> ADP + Phosphate + Succinyl-CoA  (cytosol)
   Genes: WP_014018097.1 and WP_014022614.1

3. Fumarase, EC 4.2.1.2
   Fumarate + H2O <=> L-Malate  (cytosol)
   Genes: WP_014019110.1

4. Malate dehydrogenase, EC 1.1.1.37
   L-Malate + Nicotinamide adenine dinucleotide <=> H+ + Nicotinamide adenine dinucleotide - reduced + Oxaloacetate  (cytosol)
   Genes: WP_014018935.1 or WP_014020429.1

5. Citrate synthase, EC 2.3.3.3
   Acetyl-CoA + H2O + Oxaloacetate => Citrate + Coenzyme A + H+  (cytosol)
   Genes: WP_014022688.1

6. Aconitase, EC 4.2.1.3
   Citrate <=> Isocitrate  (cytosol)
   Genes: WP_014018417.1 or WP_014020526.1

7. Aconitase (half-reaction B, Isocitrate hydro-lyase), EC 4.2.1.3
   Cis-Aconitate + H2O <=> Isocitrate  (cytosol)
   Genes: WP_014018417.1 or WP_014020526.1

8. Isocitrate dehydrogenase (NADP), EC 1.1.1.42
   Isocitrate + Nicotinamide adenine dinucleotide phosphate <=> 2-Oxoglutarate + CO2 + Nicotinamide adenine dinucleotide phosphate - reduced  (cytosol)
   Genes: WP_014019927.1

9. 2-Oxogluterate dehydrogenase, EC 2.3.1.61
   2-Oxoglutarate + Coenzyme A + Nicotinamide adenine dinucleotide => CO2 + Nicotinamide adenine dinucleotide - reduced + Succinyl-CoA  (cytosol)
   Genes: WP_014020534.1 and WP_014020535.1 and WP_014020536.1

10. 2 oxoglutarate decarboxylase, EC 4.1.1.71
   2-Oxoglutarate + H+ => CO2 + Succinic semialdehyde  (cytosol)
   Genes: WP_014020536.1 or WP_014021188.1

11. Aconitase (half-reaction A, Citrate hydro-lyase), EC 4.2.1.3
   Citrate <=> Cis-Aconitate + H2O  (cytosol)
   Genes: WP_014018417.1 or WP_014020526.1

Genes: WP_014018417.1, WP_014020526.1, WP_014020535.1, WP_014020534.1, WP_014020536.1, WP_014022688.1, WP_014019110.1, WP_014019927.1, WP_014018935.1, WP_014020429.1, WP_014021188.1, WP_014018097.1, WP_014022614.1